# Cellular respiration > oxidative phosphorylation > cytochrome c reductase complex > peptidase component MPP heterodimer > subunit alpha

Organism: Zoysia japonica ssp. nagirizaki
Source: MapMan bin assignment (PLAZA 5.0)

Genes assigned to this bin (1):
- Zjn_sc00029.1.g05280.1.sm.mkhc

Identifier: 2.4.3.3.1
Parent bin: Cellular respiration > oxidative phosphorylation > cytochrome c reductase complex > peptidase component MPP heterodimer
